Organism: Solanum tuberosum
Source: MapMan bin assignment (PLAZA 5.0)

Genes assigned to this bin (1):
- LOC102589848 (GPN-loop GTPase 1)

MapMan bin: RNA biosynthesis > RNA polymerase II-dependent transcription > RNA polymerase-II assembly and nuclear import > nuclear import factor (GPN1/QQT2)
Identifier: 15.3.1.3
Parent bin: RNA biosynthesis > RNA polymerase II-dependent transcription > RNA polymerase-II assembly and nuclear import
